Transport, Outer Membrane in Ensifer sojae CCBAU 05684
Subsystem of EMBL GEMs Ensifer sojae CCBAU 05684, a genome-scale metabolic model of Ensifer sojae CCBAU 05684. It holds 18 reactions and 6 genes.
The model file names no subsystems; reactions are grouped by the subsystem or pathway that their identifiers have in BiGG, VMH, KEGG or MetaCyc, so a group may be only a fragment of its pathway.

1. Ketogluconate transport via diffusion  extracellular to periplasm
   2-Dehydro-D-gluconate [extracellular space] <-> 2-Dehydro-D-gluconate [periplasm]

2. 3-methylbutanoic acid transport via diffusion (extracellular to periplasm)
   3-Methylbutanoic acid [extracellular space] <-> 3-Methylbutanoic acid [periplasm]
   Genes: WP_034853551.1

3. 4-hydroxybenzaldehyde transport via diffusion (extracellular to periplasm)
   4-Hydroxybenzaldehyde [extracellular space] <-> 4-Hydroxybenzaldehyde [periplasm]
   Genes: WP_034853551.1

4. Adenosine transport via diffusion (extracellular to periplasm)
   Adenosine [extracellular space] <-> Adenosine [periplasm]

5. Benzaldehyde transport via diffusion (Extra-organism to periplasm)
   Benzaldehyde [periplasm] <-> Benzaldehyde [extracellular space]
   Genes: WP_034853551.1

6. Benzoate transport via diffusion (extracellular to periplasm)
   Benzoate [extracellular space] <-> Benzoate [periplasm]
   Genes: WP_034853551.1

7. Cromate transport via diffusion (extracellular to periplasm)
   Chromate [extracellular space] <-> Chromate [periplasm]
   Genes: WP_034853551.1

8. Guanine transport via diffusion (extracellular to periplasm)
   Guanine [extracellular space] <-> Guanine [periplasm]
   Genes: WP_034853551.1

9. 4-hydroxyphenylacetate transport via diffusion (extracellular to periplasm)
   4-Hydroxyphenylacetate [extracellular space] <-> 4-Hydroxyphenylacetate [periplasm]
   Genes: WP_034850525.1 or WP_034853279.1

10. Isobutyrate transport via diffusion (extracellular to periplasm)
   Isobutyrate [extracellular space] <-> Isobutyrate [periplasm]
   Genes: WP_034853551.1

11. KDO(2)-lipid IV A transport via vector (periplasm to extracellular)
   KDO(2)-lipid IV(A) [periplasm] -> KDO(2)-lipid IV(A) [extracellular space]

12. Oxalate:Formate antiporter (extracellular to periplasm)
   Oxalate [extracellular space] <-> Oxalate [periplasm]
   Genes: WP_034853551.1

13. Salmochelin S4 Fe III transport via ton system extracellular
   H+ [periplasm] + Salmochelin-S4-Fe-III [extracellular space] -> H+ [cytosol] + Salmochelin-S4-Fe-III [periplasm]

14. Toluene  outer membrane porin transport
   Toluene [extracellular space] <-> Toluene [periplasm]
   Genes: WP_034853551.1

15. Novobiocin transport via diffusion (extracellular to periplasm)
   Novobiocin [extracellular space] <-> Novobiocin [periplasm]
   Genes: none (spontaneous)

16. Novobiocin transport via TolC system
   H+ [periplasm] + Novobiocin [periplasm] -> H+ [cytosol] + Novobiocin [extracellular space]
   Genes: WP_034853326.1 and WP_034853328.1 and WP_034854646.1

17. Rifampin transport via diffusion (extracellular to periplasm)
   Rifampin [extracellular space] <-> Rifampin [periplasm]
   Genes: none (spontaneous)

18. Rifampin transport via TolC system
   H+ [periplasm] + Rifampin [periplasm] -> H+ [cytosol] + Rifampin [extracellular space]
   Genes: WP_034853326.1 and WP_034853328.1 and WP_034854646.1